Flavobacterium_frigidarium_S12_bc09_testmultiplegenomes (TheMEMOLab/SalmonMicrobialGenomeAtlas_SMGA): Fructose and mannose metabolism
Organism: Flavobacterium frigidarium
9 reactions and 12 genes.

1. D-Fructose 1-Phosphate D-Glyceraldehyde-3-Phosphate-Lyase, EC 4.1.2.13
   D-Fructose 1-phosphate ⇌ Dihydroxyacetone phosphate + D-Glyceraldehyde  (cytosol)
   Genes: Flavobacterium_frigidarium_S12_bc09__testmultiplegenomes.RAST.CDS.2842

2. mannose-1-phosphate guanylyltransferase, EC 2.7.7.13
   GTP + H+ + D-Mannose 1-phosphate → GDP-alpha-D-mannose(2-) + Diphosphate  (cytosol)
   Genes: Flavobacterium_frigidarium_S12_bc09__testmultiplegenomes.RAST.CDS.2662

3. GDP-D-Mannose Dehydratase, EC 4.2.1.47
   GDP-alpha-D-mannose(2-) → GDP-4-dehydro-6-deoxy-alpha-D-mannose(2-) + H2O  (cytosol)
   Genes: Flavobacterium_frigidarium_S12_bc09__testmultiplegenomes.RAST.CDS.2928

4. GDP-L-Fucose Synthase, EC 1.1.1.271
   GDP-4-dehydro-6-deoxy-alpha-D-mannose(2-) + H+ + NADPH → GDP-L-fucose(2-) + NADP+  (cytosol)
   Genes: Flavobacterium_frigidarium_S12_bc09__testmultiplegenomes.RAST.CDS.2930

5. Mannose-1-Phosphate Guanylyltransferase (GDP), EC 2.7.7.22
   GDP + H+ + D-Mannose 1-phosphate → GDP-alpha-D-mannose(2-) + phosphate  (cytosol)
   Genes: Flavobacterium_frigidarium_S12_bc09__testmultiplegenomes.RAST.CDS.2662

6. D-mannitol dehydrogenase
   D-Mannitol + NAD+ ⇌ D-Fructose + H+ + NADH  (cytosol)
   Genes: Flavobacterium_frigidarium_S12_bc09__testmultiplegenomes.RAST.CDS.1591 or Flavobacterium_frigidarium_S12_bc09__testmultiplegenomes.RAST.CDS.1593

7. Hexokinase (D-Fructose:ATP), EC 2.7.1.1, 2.7.1.4
   ATP + D-Fructose → ADP + D-Fructose 6-phosphate + H+  (cytosol)
   Genes: Flavobacterium_frigidarium_S12_bc09__testmultiplegenomes.RAST.CDS.2530 or Flavobacterium_frigidarium_S12_bc09__testmultiplegenomes.RAST.CDS.1592 or Flavobacterium_frigidarium_S12_bc09__testmultiplegenomes.RAST.CDS.381

8. Mannose-6-Phosphate Isomerase, EC 5.3.1.8
   D-Mannose 6-phosphate ⇌ D-Fructose 6-phosphate  (cytosol)
   Genes: Flavobacterium_frigidarium_S12_bc09__testmultiplegenomes.RAST.CDS.2620

9. Phosphomannomutase, EC 5.4.2.8
   D-Mannose 1-phosphate ⇌ D-Mannose 6-phosphate  (cytosol)
   Genes: Flavobacterium_frigidarium_S12_bc09__testmultiplegenomes.RAST.CDS.1815 or Flavobacterium_frigidarium_S12_bc09__testmultiplegenomes.RAST.CDS.1674